Phosphatidylethanolamine biosynthesis in Thermoanaerobaculum aquaticum

Class: Phospholipid metabolism. Proteins placed by automatic annotation (unreviewed entries).

Sub-pathway: phosphatidylethanolamine from CDP-diacylglycerol
Step 2 of 2: phosphatidylserine decarboxylase (EC 4.1.1.65). Genes: psd (EG19_05630, A0A062XYT8)
  a 1,2-diacyl-sn-glycero-3-phospho-L-serine + H(+) = a 1,2-diacyl-sn-glycero-3-phosphoethanolamine + CO2 [RHEA:20828]
